EMBL GEMs Fictibacillus gelatini DSM 15865: Glutamate metabolism
Organism: Fictibacillus gelatini DSM 15865
4 reactions and 6 genes.
The model file names no subsystems; reactions are grouped by the subsystem or pathway that their identifiers have in BiGG, VMH, KEGG or MetaCyc, so a group may be only a fragment of its pathway.

1. Glutamine synthetase, EC 6.3.1.2
   ATP + L-Glutamate + Ammonium → ADP + L-Glutamine + H+ + Phosphate  (cytosol)
   Genes: WP_026675789.1

2. Glutaminase, EC 6.3.5.5
   L-Glutamine + H2O → L-Glutamate + Ammonium  (cytosol)
   Genes: WP_026677398.1

3. Glutamate dehydrogenase  NAD, EC 1.4.1.4
   L-Glutamate + H2O + NAD+ → 2-Oxoglutarate + H+ + NADH + Ammonium  (cytosol)
   Genes: WP_026676927.1 or WP_026678414.1

4. Glutamate synthase (NADPH), EC 1.4.1.13
   2-Oxoglutarate + L-Glutamine + H+ + NADPH → 2 L-Glutamate + NADP+  (cytosol)
   Genes: WP_026677586.1 and WP_026677587.1

Genes: WP_026675789.1, WP_026676927.1, WP_026678414.1, WP_026677398.1, WP_026677586.1, WP_026677587.1